Adenosylcobalamin biosynthesis in Marinactinospora thermotolerans DSM 45154

Class: Cofactor biosynthesis. Proteins placed by automatic annotation (unreviewed entries).

Sub-pathway: cob(II)yrinate a,c-diamide from precorrin-2 (aerobic route)
Step 9 of 10: hydrogenobyrinic acid a,c-diamide synthase (glutamine-hydrolyzing) (EC 6.3.5.9). Genes: cobB (SAMN02745673_04629, A0A1T4T8C0)
  hydrogenobyrinate + 2 L-glutamine + 2 ATP + 2 H2O = hydrogenobyrinate a,c-diamide + 2 L-glutamate + 2 ADP + 2 phosphate + 2 H(+) [RHEA:12544]

Sub-pathway: cob(II)yrinate a,c-diamide from sirohydrochlorin (anaerobic route)
Step 6 of 10: cobalt-precorrin-5B (C(1))-methyltransferase (EC 2.1.1.195). Genes: cbiD (SAMN02745673_04632, A0A1T4T8E4)
  Co-precorrin-5B + S-adenosyl-L-methionine = Co-precorrin-6A + S-adenosyl-L-homocysteine [RHEA:26285]

Sub-pathway: adenosylcobalamin from cob(II)yrinate a,c-diamide
Step 2 of 7: corrinoid adenosyltransferase (EC 2.5.1.17). Genes: SAMN02745673_02097 (A0A1T4Q8M3)
  2 cob(II)yrinate a,c diamide + reduced [electron-transfer flavoprotein] + 2 ATP = 2 adenosylcob(III)yrinate a,c-diamide + 2 triphosphate + oxidized [electron-transfer flavoprotein] + 3 H(+) [RHEA:11528]
  2 cob(II)alamin + reduced [electron-transfer flavoprotein] + 2 ATP = 2 adenosylcob(III)alamin + 2 triphosphate + oxidized [electron-transfer flavoprotein] + 3 H(+) [RHEA:28671]
Step 5 of 7: adenosylcobinamide-phosphate guanylyltransferase (EC 2.7.7.62); adenosylcobinamide kinase (EC 2.7.1.156). Genes: SAMN02745673_01047 (A0A1T4MC24)
  adenosylcob(III)inamide phosphate + GTP + H(+) = adenosylcob(III)inamide-GDP + diphosphate [RHEA:22712]
  adenosylcob(III)inamide + GTP = adenosylcob(III)inamide phosphate + GDP + H(+) [RHEA:15765]
  adenosylcob(III)inamide + ATP = adenosylcob(III)inamide phosphate + ADP + H(+) [RHEA:15769]
Step 7 of 7: adenosylcobinamide-GDP ribazoletransferase (EC 2.7.8.26). Genes: cobS (SAMN02745673_01046, A0A1T4MC09)
  alpha-ribazole + adenosylcob(III)inamide-GDP = adenosylcob(III)alamin + GMP + H(+) [RHEA:16049]
  alpha-ribazole 5'-phosphate + adenosylcob(III)inamide-GDP = adenosylcob(III)alamin 5'-phosphate + GMP + H(+) [RHEA:23560]

Not placed at a step:
Other members. Genes: cobQ (SAMN02745673_04607, A0A1T4T843), cobD (SAMN02745673_04606, A0A1T4T8K4), SAMN02745673_04630 (A0A1T4T8N7), SAMN02745673_04633 (A0A1T4T8Q8), SAMN02745673_04636 (A0A1T4T8V6), SAMN02745673_04631 (A0A1T4T8Y5), SAMN02745673_04634 (A0A1T4T911)
